Organism: Helianthus annuus
Source: MapMan bin assignment (PLAZA 5.0)

Genes assigned to this bin (4):
HanXRQChr11g0353771, HanXRQChr04g0106331, HanXRQChr16g0511141, HanXRQChr01g0030651

MapMan bin: Protein biosynthesis > ribosome biogenesis > large ribosomal subunit (LSU) > LSU proteome > component RPL9
Identifier: 17.1.2.1.8
Parent bin: Protein biosynthesis > ribosome biogenesis > large ribosomal subunit (LSU) > LSU proteome
